MapMan bin: Photosynthesis > photophosphorylation > photosystem II > assembly > psbA-translation activator (HCF173)
Species: Aegilops tauschii
Database: MapMan bin assignment (PLAZA 5.0)
Identifier: 1.1.1.3.19
Parent bin: Photosynthesis > photophosphorylation > photosystem II > assembly

Genes assigned to this bin (1):
- AET7Gv21004400
